Protein biosynthesis > ribosome biogenesis > large ribosomal subunit (LSU) > LSU processome > pre-60S ribosomal subunit nuclear assembly > assembly factor (NOP4)
Oryza sativa Kitaake, MapMan bin assignment (PLAZA 5.0)

Identifier: 17.1.2.2.1.2
Parent bin: Protein biosynthesis > ribosome biogenesis > large ribosomal subunit (LSU) > LSU processome > pre-60S ribosomal subunit nuclear assembly

Genes assigned to this bin (2):
- OsKitaake03g378400
- OsKitaake03g396600
